A KEGG organism pathway
Organism: Prescottella defluvii (Prokaryotes > Bacteria > Actinomycetota > Prescottella)
The steps and any description are KEGG's general ones. This genome's genes are matched to them by orthology.
Only part of this genome's gene assignments is listed here.

[Reactions]
GTP => Formamidopyrimidine nucleoside triphosphate. GTP + H2O <=> Formamidopyrimidine nucleoside triphosphate (R00428, EC 3.5.4.16). Catalysed by GTP cyclohydrolase IA: folE (P9209_29740).
Formamidopyrimidine nucleoside triphosphate => 2,5-Diaminopyrimidine nucleoside triphosphate. Formamidopyrimidine nucleoside triphosphate + H2O <=> 2,5-Diaminopyrimidine nucleoside triphosphate + Formate (R05046, EC 3.5.4.16). Catalysed by GTP cyclohydrolase IA: folE.
2,5-Diaminopyrimidine nucleoside triphosphate <=> 2,5-Diamino-6-(5'-triphosphoryl-3',4'-trihydroxy-2'-oxopentyl)-amino-4-oxopyrimidine (R05048, EC 3.5.4.16). Catalysed by GTP cyclohydrolase IA: folE.
2,5-Diamino-6-(5'-triphosphoryl-3',4'-trihydroxy-2'-oxopentyl)-amino-4-oxopyrimidine => 7,8-Dihydroneopterin 3'-triphosphate. 7,8-Dihydroneopterin 3'-triphosphate + H2O <=> 2,5-Diamino-6-(5'-triphosphoryl-3',4'-trihydroxy-2'-oxopentyl)-amino-4-oxopyrimidine (R04639, EC 3.5.4.16). Catalysed by GTP cyclohydrolase IA: folE.
7,8-Dihydroneopterin => 6-(Hydroxymethyl)-7,8-dihydropterin. 7,8-Dihydroneopterin <=> Glycolaldehyde + 6-(Hydroxymethyl)-7,8-dihydropterin (R03504, EC 4.1.2.25). Catalysed by 7,8-dihydroneopterin aldolase/epimerase/oxygenase: folB (P9209_29730).
6-(Hydroxymethyl)-7,8-dihydropterin => 6-Hydroxymethyl-7,8-dihydropterin diphosphate. ATP + 6-(Hydroxymethyl)-7,8-dihydropterin <=> AMP + 6-Hydroxymethyl-7,8-dihydropterin diphosphate (R03503, EC 2.7.6.3). Catalysed by 2-amino-4-hydroxy-6-hydroxymethyldihydropteridine diphosphokinase: folK (P9209_29725).
6-(Hydroxymethyl)-7,8-dihydropterin => Dihydropteroate. 6-(Hydroxymethyl)-7,8-dihydropterin + 4-Aminobenzoate <=> Dihydropteroate + H2O (R03066, EC 2.5.1.15). Catalysed by dihydropteroate synthase: folP (P9209_24780).
6-Hydroxymethyl-7,8-dihydropterin diphosphate => Dihydropteroate. 6-Hydroxymethyl-7,8-dihydropterin diphosphate + 4-Aminobenzoate <=> Diphosphate + Dihydropteroate (R03067, EC 2.5.1.15). Catalysed by dihydropteroate synthase: folP.
Precursor Z => Molybdopterin. Precursor Z + 2 Thiocarboxy-[sulfur-carrier protein] <=> Molybdopterin + 2 Sulfur-carrier protein (R09395, EC 2.8.1.12). Catalysed by molybdopterin synthase catalytic subunit: P9209_12745.
Adenylated molybdopterin => Molybdoenzyme molybdenum cofactor. Adenylated molybdopterin + Molybdate <=> Molybdoenzyme molybdenum cofactor + AMP + H2O (R09735, EC 2.10.1.1). Catalysed by molybdopterin molybdotransferase: P9209_12755.
7,8-Dihydroneopterin => 7,8-Dihydroxanthopterin. 7,8-Dihydroneopterin + Oxygen <=> 7,8-Dihydroxanthopterin + Formate + Glycolaldehyde (R11037, EC 1.13.11.81). Catalysed by 7,8-dihydroneopterin aldolase/epimerase/oxygenase: folB.
7,8-Dihydroneopterin <=> 7,8-Dihydromonapterin (R11073, EC 5.1.99.8). Catalysed by 7,8-dihydroneopterin aldolase/epimerase/oxygenase: folB.
4a-Hydroxytetrahydrobiopterin => Dihydrobiopterin. 4a-Hydroxytetrahydrobiopterin <=> Dihydrobiopterin + H2O (R04734, EC 4.2.1.96). Catalysed by 4a-hydroxytetrahydrobiopterin dehydratase: P9209_24985.
Molybdoenzyme molybdenum cofactor => Cytidylyl molybdenum cofactor. Molybdoenzyme molybdenum cofactor + CTP <=> Cytidylyl molybdenum cofactor + Diphosphate (R11582, EC 2.7.7.76). Catalysed by molybdenum cofactor cytidylyltransferase: P9209_13845.
Chorismate => 4-Amino-4-deoxychorismate. Chorismate + L-Glutamine <=> 4-Amino-4-deoxychorismate + L-Glutamate (R01716, EC 2.6.1.85). Catalysed by para-aminobenzoate synthetase component II: P9209_03320.
4-Amino-4-deoxychorismate => 4-Aminobenzoate. 4-Amino-4-deoxychorismate <=> 4-Aminobenzoate + Pyruvate (R05553, EC 4.1.3.38). Catalysed by 4-amino-4-deoxychorismate lyase: P9209_28120.

Name of this pathway: Folate biosynthesis - Prescottella defluvii
KEGG pathway pdef00790
Class: Metabolism > Metabolism of cofactors and vitamins
